Pathway: Galactose metabolism - Streptomyces yangpuensis
KEGG pathway syan00052
Organism: Streptomyces yangpuensis (Prokaryotes > Bacteria > Actinomycetota > Streptomyces)
The steps and any description are KEGG's general ones. This genome's genes are matched to them by orthology.
Class: Metabolism > Carbohydrate metabolism

[Galactose degradation, Leloir pathway, galactose => alpha-D-glucose-1P (module M00632, complete in this genome)]
1. D-Galactose <=> alpha-D-Galactose (R10619, EC 5.1.3.3). Catalysed by aldose 1-epimerase: NRK68_18015, NRK68_25805.
2. alpha-D-Galactose => alpha-D-Galactose 1-phosphate. ATP + alpha-D-Galactose <=> ADP + alpha-D-Galactose 1-phosphate (R01092, EC 2.7.1.6). Catalysed by galactokinase: galK (NRK68_05025).
3. alpha-D-Galactose 1-phosphate + UDP-glucose <=> UDP-alpha-D-galactose + D-Glucose 1-phosphate. UDP-glucose + alpha-D-Galactose 1-phosphate <=> D-Glucose 1-phosphate + UDP-alpha-D-galactose (R00955, EC 2.7.7.12). Catalysed by UDPglucose--hexose-1-phosphate uridylyltransferase: galT (NRK68_05020).
4. UDP-alpha-D-galactose <=> UDP-glucose. UDP-glucose <=> UDP-alpha-D-galactose (R00291, EC 5.1.3.2). Catalysed by UDP-glucose 4-epimerase: galE (NRK68_11665), galE (NRK68_13875), NRK68_19095.

[Further reactions]
  D-Tagatose 6-phosphate <=> D-Tagatose 1,6-bisphosphate. D-Tagatose 6-phosphate + ATP <=> D-Tagatose 1,6-bisphosphate + ADP (R03236, EC 2.7.1.11). Catalysed by 6-phosphofructokinase 2: NRK68_30550; ATP-dependent phosphofructokinase / diphosphate-dependent phosphofructokinase: NRK68_05330, NRK68_09635, NRK68_23755.
  D-Tagatose 6-phosphate <=> D-Tagatose 1,6-bisphosphate. CTP + D-Tagatose 6-phosphate <=> CDP + D-Tagatose 1,6-bisphosphate (R03237, EC 2.7.1.11). Catalysed by 6-phosphofructokinase 2: NRK68_30550.
  D-Tagatose 6-phosphate <=> D-Tagatose 1,6-bisphosphate. UTP + D-Tagatose 6-phosphate <=> UDP + D-Tagatose 1,6-bisphosphate (R03238, EC 2.7.1.11). Catalysed by 6-phosphofructokinase 2: NRK68_30550.
  D-Tagatose 6-phosphate <=> D-Tagatose 1,6-bisphosphate. ITP + D-Tagatose 6-phosphate <=> IDP + D-Tagatose 1,6-bisphosphate (R03239, EC 2.7.1.11). Catalysed by 6-phosphofructokinase 2: NRK68_30550.
  D-Galactose => D-Galactonate. D-Galactose + Oxygen + H2O <=> D-Galactonate + Hydrogen peroxide (R01098, EC 1.1.3.9). Catalysed by galactose oxidase: NRK68_31535.
  alpha-D-Glucose <=> alpha-D-Glucose 6-phosphate. ATP + alpha-D-Glucose <=> ADP + alpha-D-Glucose 6-phosphate (R01786, EC 2.7.1.2). Catalysed by glucokinase: NRK68_09670, NRK68_15365, NRK68_25470, NRK68_27835.
  alpha-D-Galactosyl-(1->3)-1D-myo-inositol <=> D-Galactose + myo-Inositol. alpha-D-Galactosyl-(1->3)-1D-myo-inositol + H2O <=> myo-Inositol + D-Galactose (R01194, EC 3.2.1.22). Catalysed by alpha-galactosidase: NRK68_29355.
  Raffinose => Sucrose. Raffinose + H2O <=> D-Galactose + Sucrose (R01103, EC 3.2.1.22). Catalysed by alpha-galactosidase: NRK68_29355.
  Sucrose => D-Glucose + D-Fructose. Sucrose + H2O <=> D-Fructose + D-Glucose (R00801, EC 3.2.1.20). Catalysed by alpha-glucosidase: NRK68_01170, NRK68_05885, NRK68_10145, NRK68_10165.
  Melibiose => D-Galactose + D-Glucose. Melibiose + H2O <=> D-Galactose + D-Glucose (R01101, EC 3.2.1.22). Catalysed by alpha-galactosidase: NRK68_29355.
  Stachyose => D-Galactose + Raffinose. Stachyose + H2O <=> Raffinose + D-Galactose (R03634, EC 3.2.1.22). Catalysed by alpha-galactosidase: NRK68_29355.
  D-Gal alpha 1->6D-Gal alpha 1->6D-Glucose => Melibiose + D-Galactose. D-Gal alpha 1->6D-Gal alpha 1->6D-Glucose + H2O <=> D-Galactose + Melibiose (R05549, EC 3.2.1.22). Catalysed by alpha-galactosidase: NRK68_29355.
  D-Glucose 1-phosphate <=> UDP-glucose. UTP + D-Glucose 1-phosphate <=> Diphosphate + UDP-glucose (R00289, EC 2.7.7.9). Catalysed by UTP--glucose-1-phosphate uridylyltransferase: galU (NRK68_14070).
  3-beta-D-Galactosyl-sn-glycerol <=> Glycerol + D-Galactose. 3-beta-D-Galactosyl-sn-glycerol + H2O <=> D-Galactose + Glycerol (R01104, EC 3.2.1.22). Catalysed by alpha-galactosidase: NRK68_29355.
  Epimelibiose <=> D-Mannose + D-Galactose. Epimelibiose + H2O <=> D-Mannose + D-Galactose (R01329, EC 3.2.1.22). Catalysed by alpha-galactosidase: NRK68_29355.
  Melibiitol <=> D-Sorbitol + D-Galactose. Melibiitol + H2O <=> D-Sorbitol + D-Galactose (R02926, EC 3.2.1.22). Catalysed by alpha-galactosidase: NRK68_29355.

[Modules complete in this genome]
  Galactose degradation, Leloir pathway, galactose => alpha-D-glucose-1P (M00632)
  UDP-Gal biosynthesis, Gal => UDP-Gal (M00554)
